Pyridoxine 5'-phosphate biosynthesis in Roseateles toxinivorans

Class: Cofactor biosynthesis. Proteins placed by automatic annotation (unreviewed entries).

Sub-pathway: pyridoxine 5'-phosphate from D-erythrose 4-phosphate
Step 3 of 5: phosphoserine transaminase (EC 2.6.1.52). Genes: serC (DES47_10513, A0A4R6QJF9)
  O-phospho-L-serine + 2-oxoglutarate = 3-phosphooxypyruvate + L-glutamate [RHEA:14329]
  4-(phosphooxy)-L-threonine + 2-oxoglutarate = (R)-3-hydroxy-2-oxo-4-phosphooxybutanoate + L-glutamate [RHEA:16573]
Step 5 of 5: pyridoxine 5'-phosphate synthase (EC 2.6.99.2). Genes: pdxJ (DES47_103444, A0A4R6QMB8)
  3-amino-2-oxopropyl phosphate + 1-deoxy-D-xylulose 5-phosphate = pyridoxine 5'-phosphate + phosphate + 2 H2O + H(+) [RHEA:15265]
